L-leucine biosynthesis in Pontibacterium sinense

Class: Amino-acid biosynthesis. Proteins placed by automatic annotation (unreviewed entries).

Sub-pathway: L-leucine from 3-methyl-2-oxobutanoate
Step 1 of 4: 2-isopropylmalate synthase (EC 2.3.3.13). Genes: leuA (IOQ59_02310, A0A8J7FHB9), leuA (IOQ59_01995, A0A8J7FJM1)
  3-methyl-2-oxobutanoate + acetyl-CoA + H2O = (2S)-2-isopropylmalate + CoA + H(+) [RHEA:21524]
Step 2 of 4: 3-isopropylmalate dehydratase (EC 4.2.1.33). Genes: leuD (IOQ59_02920, A0A8J7FRT5), leuC (IOQ59_02915, A0A8J7JY94)
  (2R,3S)-3-isopropylmalate = (2S)-2-isopropylmalate [RHEA:32287]
Step 3 of 4: 3-isopropylmalate dehydrogenase (EC 1.1.1.85). Genes: leuB (IOQ59_02925, A0A8J7K937)
  (2R,3S)-3-isopropylmalate + NAD(+) = 4-methyl-2-oxopentanoate + CO2 + NADH [RHEA:32271]
Step 4 of 4: branched-chain-amino-acid transaminase (EC 2.6.1.42). Genes: IOQ59_00715 (A0A8J7FJ77)
  L-isoleucine + 2-oxoglutarate = (S)-3-methyl-2-oxopentanoate + L-glutamate [RHEA:24801]
  L-valine + 2-oxoglutarate = 3-methyl-2-oxobutanoate + L-glutamate [RHEA:24813]
  L-leucine + 2-oxoglutarate = 4-methyl-2-oxopentanoate + L-glutamate [RHEA:18321]
